Organism: Gordonia sihwensis NBRC 108236. Proteins placed by automatic annotation (unreviewed entries).

Sub-pathway: heme O from protoheme
Step 1 of 1: heme o synthase (EC 2.5.1.141). Genes: ctaB (GSI01S_03_00620, L7LHN7)
  heme b + (2E,6E)-farnesyl diphosphate + H2O = Fe(II)-heme o + diphosphate [RHEA:28070]

Pathway: heme O biosynthesis (porphyrin-containing compound metabolism) in Gordonia sihwensis NBRC 108236.
